Organism: Trichoderma reesei QM6a. Proteins placed by automatic annotation (unreviewed entries).

Member: glycogen(starch) synthase (EC 2.4.1.11). Genes: gys1 (TRIREDRAFT_44529, G0R7H3)
  [(1->4)-alpha-D-glucosyl](n) + UDP-alpha-D-glucose = [(1->4)-alpha-D-glucosyl](n+1) + UDP + H(+) [RHEA:18549]
Other members. Genes: TRIREDRAFT_123368 (G0RS87)

Pathway: glycogen biosynthesis (glycan biosynthesis) in Trichoderma reesei QM6a.
